Glycogen biosynthesis in Teredinibacter turnerae T7901

Class: Glycan biosynthesis. Proteins placed by automatic annotation (unreviewed entries).

Other members. Genes: glgB (TERTU_0936, C5BQ89)
